Organism: Triticum dicoccoides

Inferred computationally, by protein orthology, from the curated rice pathway; names of forms and residue numbers follow that pathway's proteins.

Steps, following the curated links (steps without a link are placed after those that make their inputs):

Reaction 1: Carotene 7,8-desaturase
Equation: O2 + hydrogen donor + neurosporene -> hydrogen acceptor + trans-lycopene + H2O
Compartment: plastid stroma
Catalysed by: Homologues of zeta-carotene desaturase (LOC_OS07G10490.1), 9,9'-di-cis-zeta-carotene desaturase activity (EC 1.3.5.6)
Where:
  trans-lycopene = lycopene
  Homologues of zeta-carotene desaturase (LOC_OS07G10490.1) = any of TRIDC2AG032610, LOC119363591
Next: step 2

Reaction 2: trans-lycopene->gamma-carotene
Equation: trans-lycopene -> gamma-carotene
Compartment: plastid stroma
Catalysed by: Homologues of lycopene beta cyclase (LOC_OS02G09750.1)
Where:
  Homologues of lycopene beta cyclase (LOC_OS02G09750.1) = any of TRIDC6BG030060, TRIDC6AG024580
Next: step 3

Reaction 3: gamma-carotene->beta-carotene
Equation: gamma-carotene -> beta-carotene
Compartment: plastid stroma
Catalysed by: Homologues of lycopene beta cyclase (LOC_OS02G09750.1)

Reaction 4: zeaxanthin+NAD(P)H+H++O2->antheraxanthin+NAD(P)++H2O
Equation: zeaxanthin + NAD(P)H + O2 + H+ -> antheraxanthin + NAD(P)+ + H2O
Compartment: plastid stroma
Where:
  NAD(P)H = any of NADH, NADPH
  NAD(P)+ = any of NAD+, NADP+
Next: step 5

Reaction 5: antheraxanthin+NAD(P)H+H++O2->violaxanthin+NAD(P)++H2O
Equation: antheraxanthin + NAD(P)H + O2 + H+ -> violaxanthin + NAD(P)+ + H2O
Compartment: plastid stroma
Catalysed by: Homologues of zeaxanthin epoxidase (LOC_OS04G37619.1), zeaxanthin epoxidase activity (EC 1.14.15.21)
Where:
  violaxanthin = all-trans-violaxanthin
  Homologues of zeaxanthin epoxidase (LOC_OS04G37619.1) = any of TRIDC2BG049050, TRIDC2AG046080
Next: step 6

Reaction 6: violaxanthin+L-ascorbate->antheraxanthin+L-dehydro-ascorbate+H2O
Equation: violaxanthin + L-ascorbate -> antheraxanthin + L-dehydro-ascorbate + H2O
Compartment: plastid stroma
Catalysed by: Violaxanthin de-epoxidase [cytosol], violaxanthin de-epoxidase activity (EC 1.23.5.1)
Where:
  Violaxanthin de-epoxidase = any of Homologues of violaxanthin de-epoxidase (LOC_OS01G51860.1), Homologues of violaxanthin de-epoxidase (LOC_OS04G31040.1)
  Homologues of violaxanthin de-epoxidase (LOC_OS01G51860.1) = any of LOC119268603, TRIDC3BG041440
  Homologues of violaxanthin de-epoxidase (LOC_OS04G31040.1) = any of LOC119364074, LOC119354938
Next: step 5

Reaction 7: Geranylgeranyl-diphosphate geranylgeranyltransferase
Equation: 2 geranylgeranyl diphosphate -> prephytoene diphosphate + PPi
Compartment: plastid stroma
Catalysed by: Homologues of phytoene synthase (LOC_OS06G51290.1), 15-cis-phytoene synthase activity
Where:
  geranylgeranyl diphosphate = 2-trans,6-trans,10-trans-geranylgeranyl diphosphate
  prephytoene diphosphate = (1R,2R,3R)-prephytoene diphosphate
  Homologues of phytoene synthase (LOC_OS06G51290.1) = any of TRIDC7AG077320, TRIDC7BG073780
Next: step 8

Reaction 8: prephytoene diphosphate->phytoene+diphosphate
Equation: prephytoene diphosphate -> phytoene + PPi
Compartment: plastid stroma
Catalysed by: Homologues of phytoene synthase (LOC_OS06G51290.1), 15-cis-phytoene synthase activity
Where:
  phytoene = all-trans-phytoene

Reaction 9: delta-carotene->alpha-carotene
Equation: delta-carotene -> alpha-carotene
Compartment: plastid stroma
Catalysed by: Homologues of lycopene beta cyclase (LOC_OS02G09750.1)

Reaction 10: zeinoxanthin+NADPH+O2->lutein+NADP++H2O
Equation: zeinoxanthin + O2 + NADPH -> lutein + H2O + NADP+
Compartment: plastid stroma
Catalysed by: Homologues of epsilon hydroxylase (LOC_OS10G39930.1)
Where:
  Homologues of epsilon hydroxylase (LOC_OS10G39930.1) = any of TRIDC1AG031230, TRIDC1BG036640

Participating genes (14): LOC119268603, LOC119354938, LOC119363591, LOC119364074, TRIDC1AG031230, TRIDC1BG036640, TRIDC2AG032610, TRIDC2AG046080, TRIDC2BG049050, TRIDC3BG041440, TRIDC6AG024580, TRIDC6BG030060, TRIDC7AG077320, TRIDC7BG073780

Pathway: Carotenoid biosynthesis
Plant Reactome R-TDI-1119449; GO: carotenoid biosynthetic process (GO:0016117)

Part of: Secondary metabolism